MapMan bin: Protein biosynthesis > cytosolic ribosome > large subunit (LSU) > LSU proteome component > RPL24 component
Species: Ostreococcus lucimarinus
Database: MapMan bin assignment (Mercator4 X4, Ensembl Plants 39)
Identifier: 17.1.1.1.25
Parent bin: Protein biosynthesis > cytosolic ribosome > large subunit (LSU) > LSU proteome component

Genes assigned to this bin (2):
- RPL24 (Ribosomal protein L24, component of cytosolic 80S ribosome and 60S large subunit)
- Rlp24 (ribosome biogenesis protein RLP24, probable)
